IL17D
Organism: Callithrix jacchus

Receptors in cell-cell communication lists:
- CD93: listed by ConnectomeDB2025; inferred from the human pair; PMID 33852831